Proteasomal Pup-dependent pathway in Rhodococcus coprophilus

Class: Protein degradation. Proteins placed by automatic annotation (unreviewed entries).

Other members. Genes: pup (NCTC10994_00438, A0A2X4TMA5), prcB (NCTC10994_00437, A0A2X4TMQ6), pafA (NCTC10994_00434, A0A2X4TP45), prcA1 (NCTC10994_00436, A0A2X4WP15)
